Organism: Lotus japonicus
Source: MapMan bin assignment (PLAZA 5.0)

Genes assigned to this bin (3):
- Lj1g0026129
- Lj2g0013536
- Lj4g0022564

MapMan bin: Vesicle trafficking > post-Golgi trafficking > clathrin coated vesicle (CCV) machinery > TPLATE cargo co-adaptor complex > component TWD40
Identifier: 22.3.1.7.4
Parent bin: Vesicle trafficking > post-Golgi trafficking > clathrin coated vesicle (CCV) machinery > TPLATE cargo co-adaptor complex
